MapMan bin: Lipid metabolism > lipid degradation > fatty acid degradation > auxiliary degradation activities
Species: Asparagus officinalis
Database: MapMan bin assignment (PLAZA 5.0)
Identifier: 5.7.3.5
Parent bin: Lipid metabolism > lipid degradation > fatty acid degradation
Child terms with annotated genes: Lipid metabolism > lipid degradation > fatty acid degradation > auxiliary degradation activities > dodecenoyl-CoA isomerase (1); Lipid metabolism > lipid degradation > fatty acid degradation > auxiliary degradation activities > dienoyl-CoA reductase (2); Lipid metabolism > lipid degradation > fatty acid degradation > auxiliary degradation activities > acyl-CoA thioesterase (1)

Lipid metabolism > lipid degradation > fatty acid degradation > auxiliary degradation activities > dodecenoyl-CoA isomerase (1):
evm.TU.AsparagusV1_01.2040.V1.1

Lipid metabolism > lipid degradation > fatty acid degradation > auxiliary degradation activities > dienoyl-CoA reductase (2):
- evm.TU.AsparagusV1_06.117.V1.1
- evm.TU.AsparagusV1_08.2450.V1.1

Lipid metabolism > lipid degradation > fatty acid degradation > auxiliary degradation activities > acyl-CoA thioesterase (1):
- evm.TU.AsparagusV1_10.621.V1.1
